Gut microbiome atlas model msp_1118: Chloroalkane and chloroalkene degradation
Organism: unclassified Lachnospiraceae (metagenomic species pangenome msp_1118)
3 reactions.
The model file names no subsystems; reactions are grouped by the subsystem or pathway that their identifiers have in BiGG, VMH, KEGG or MetaCyc, so a group may be only a fragment of its pathway.

1. rxn03552, EC 1.2.1.3
   H2O + 3-Chloroallyl aldehyde => 3 H+ + trans-3-Chloroacrylic acid  (cytosol)

2. Chloroacetaldehyde:NAD+ oxidoreductase (rxn03598), EC 1.2.1.3
   H2O + NAD + 2-Chloroethanal => NADH + 2 H+ + Chloroacetic acid  (cytosol)

3. rxn06890, EC 1.2.1.3
   H2O + cis-3-Chloroallyl aldehyde => 3 H+ + cis-3-Chloroacrylic acid  (cytosol)